Lipoate biosynthesis in Litorivicinus lipolyticus IMCC 1097

Genome GCF_009650135.1 (Gammaproteobacteria); 2 of 3 orthologous groups present.

- LipA, Lipoate synthase (COG0320; EC 2.8.1.8): GH975_RS09145 (WP_153714823.1, 334 aa)
  [[Fe-S] cluster scaffold protein carrying a second [4Fe-4S](2+) cluster] + N(6)-octanoyl-L-lysyl-[protein] + 2 oxidized [2Fe-2S]-[ferredoxin] + 2 S-adenosyl-L-methionine + 4 H(+) = [[Fe-S] cluster scaffold protein] + N(6)-[(R)-dihydrolipoyl]-L-lysyl-[protein] + 4 Fe(3+) + 2 hydrogen sulfide + 2 5'-deoxyadenosine + 2 L-methionine + 2 reduced [2Fe-2S]-[ferredoxin]
- LipB, Lipoate-protein ligase B (COG0321; EC 2.3.1.181): GH975_RS10855 (WP_272482794.1, 197 aa)
  octanoyl-[ACP] + L-lysyl-[protein] = N(6)-octanoyl-L-lysyl-[protein] + holo-[ACP] + H(+)
Not found in this genome: LplA (COG0095)
